# Vascular smooth muscle contraction - Nestor notabilis (Kea)
KEGG pathway nnt04270
Organism: Nestor notabilis (Kea) (Eukaryotes > Animals > Birds > Psittaciformes)
Derived from the reference map by orthology, which does not show that the pathway is active here.
Class: Organismal Systems > Circulatory system

[Interactions and regulation (reference wiring, genes placed by orthology)]
Calcium cation activates CALML4 group (CALML4, 104401120 [CALM], 104403064 [CALM], 104412744 [CALM]).
CALML4 group activates MYLK group (MYLK, MYLK3, 104405076 [MYLK], 104412795 [MYLK]).
AGT activates AGTR1.
AGTR1 activates GNAQ/104406567 [GNA11] and GNA12/GNA13.
GNAQ/104406567 [GNA11] activates PLA2G12A group (PLA2G12A, PLA2G12B, PLA2G1B, PLA2G2A, PLA2G4F, PLA2G4A, PLA2G6, 104400275 [PLA2G], 104400805 [PLA2G], 104411520 [PLA2G], 104400190 [PLA2G4], 104401234 [PLA2G4], 104406443 [PLA2G4], 104406772 [PLA2G4], 104406773 [PLA2G4], 104408796 [PLA2G4], 104408827 [PLA2G4]) and PLCB4/PLCB2/104408755 [PLCB].
PLA2G12A group activates Arachidonate.
PLCB4/PLCB2/104408755 [PLCB] activates D-myo-Inositol 1,4,5-trisphosphate and Diacylglycerol.
D-myo-Inositol 1,4,5-trisphosphate activates ITPR1/ITPR3/104401715 [ITPR2].
Diacylglycerol activates PRKCD group (PRKCD, PRKCE, PRKCH, PRKCQ, 104408442 [PRKCA], 104405779 [PRKCB]).
PRKCD group activates BRAF/RAF1.
BRAF/RAF1 activates MAP2K1/MAP2K2 by phosphorylation.
MAP2K1/MAP2K2 activates 104408030 [ERK] by phosphorylation.
104408030 [ERK] activates CALD1 by phosphorylation.
GNA12/GNA13 activates ARHGEF12.
ARHGEF12 activates RHOA.
RHOA activates ROCK2/104403821 [ROCK1].
ROCK2/104403821 [ROCK1] inhibits PPP1CB group (PPP1CB, PPP1R12A, 104400687 [PPP1C], 104400689 [PPP1C], 104404715 [PPP1R12B]).
L-Noradrenaline activates ADRA1A/ADRA1B/ADRA1D.
ADRA1A/ADRA1B/ADRA1D activates GNAQ/104406567 [GNA11] and GNA12/GNA13.
20-HETE inhibits KCNMB1/KCNMB2/KCNMB4.
MYH9/MYH10/MYH11 binds ACTA2/ACTG2.
EDN1/104402063 [EDN2] activates EDNRA.
EDNRA activates GNAQ/104406567 [GNA11] and GNA12/GNA13.
Adenosine activates ADORA2A/ADORA2B.
ADORA2A/ADORA2B activates GNAS.
GNAS activates ADCY1 group (ADCY1, ADCY2, ADCY7, 104413857 [ADCY5]).
ADCY1 group activates 3',5'-Cyclic AMP.
3',5'-Cyclic AMP activates 104409789 [PKA].
104409789 [PKA] activates KCNMB1/KCNMB2/KCNMB4.
104409789 [PKA] inhibits MYLK group and ITPR1/ITPR3/104401715 [ITPR2].
CALCB activates CALCRL/RAMP1/104403783 [RAMP3].
CALCRL/RAMP1/104403783 [RAMP3] activates GNAS.
14,15-EET/11,12-EET/8,9-EET activates KCNMB1/KCNMB2/KCNMB4.
MYH9/MYH10/MYH11 dissociates from ACTA2/ACTG2.
NPPC/104402948 [NPPC] activates 104401798 [NPR2]/104410094 [NPR2].
Nitric oxide activates GUCY1A1/GUCY1B1/104405825 [GUCY1B].
GUCY1A1/GUCY1B1/104405825 [GUCY1B] activates 3',5'-Cyclic GMP.
IRAG1 inhibits ITPR1/ITPR3/104401715 [ITPR2].

[Genes]
ADRA1A (104407244): alpha-1A adrenergic receptor [K04135]
ADRA1B (104401001): alpha-1B adrenergic receptor [K04136]
ADRA1D (104406735): LOW QUALITY PROTEIN: alpha-1D adrenergic receptor [K04137]
AGT (104404820): angiotensinogen [K09821]
AGTR1 (104401211): type-1 angiotensin II receptor [K04166]
EDN1 (104412360): endothelin-1 [K16366]
104402063: endothelin-2-like [K16367]
EDNRA (104412099): endothelin-1 receptor [K04197]
GNAQ (104402875): guanine nucleotide-binding protein G(q) subunit alpha [K04634]
104406567: guanine nucleotide-binding protein subunit alpha-11 isoform X1 [K04635]
PLA2G12A (104399243): group XIIA secretory phospholipase A2 [K01047; EC 3.1.1.4]
PLA2G12B (104399318): group XIIB secretory phospholipase A2-like protein [K01047; EC 3.1.1.4]
104400275: group 10 secretory phospholipase A2-like [K01047; EC 3.1.1.4]
104400805: group 10 secretory phospholipase A2-like [K01047; EC 3.1.1.4]
PLA2G1B (104404287): phospholipase A2 [K01047; EC 3.1.1.4]
PLA2G2A (104411519): phospholipase A2, membrane associated [K01047; EC 3.1.1.4]
104411520: calcium-dependent phospholipase A2-like [K01047; EC 3.1.1.4]
104400190: cytosolic phospholipase A2 epsilon-like [K16342; EC 3.1.1.4]
104401234: cytosolic phospholipase A2 epsilon-like [K16342; EC 3.1.1.4]
104406443: cytosolic phospholipase A2 epsilon-like [K16342; EC 3.1.1.4]
104406772: cytosolic phospholipase A2 epsilon-like [K16342; EC 3.1.1.4]
104406773: cytosolic phospholipase A2 epsilon-like [K16342; EC 3.1.1.4]
PLA2G4F (104408794): cytosolic phospholipase A2 zeta [K16342; EC 3.1.1.4]
104408796: LOW QUALITY PROTEIN: cytosolic phospholipase A2 epsilon-like [K16342; EC 3.1.1.4]
104408827: cytosolic phospholipase A2 beta-like [K16342; EC 3.1.1.4]
PLA2G4A (104410211): cytosolic phospholipase A2 [K16342; EC 3.1.1.4]
PLA2G6 (104408167): 85/88 kDa calcium-independent phospholipase A2 [K16343; EC 3.1.1.4]
KCNMB1 (104404780): calcium-activated potassium channel subunit beta-1 [K04937]
KCNMB2 (104409256): calcium-activated potassium channel subunit beta-2 isoform X1 [K04938]
KCNMB4 (104406738): LOW QUALITY PROTEIN: calcium-activated potassium channel subunit beta-4 [K04941]
104410749: LOW QUALITY PROTEIN: voltage-dependent L-type calcium channel subunit alpha-1C-like [K04850]
CACNA1D (104405060): voltage-dependent L-type calcium channel subunit alpha-1D [K04851]
CACNA1S (104413454): voltage-dependent L-type calcium channel subunit alpha-1S [K04857]
104401120: calmodulin-A [K02183]
CALML4 (104401906): calmodulin-like protein 4 [K02183]
104403064: LOW QUALITY PROTEIN: calmodulin-A-like [K02183]
104412744: calmodulin, striated muscle-like [K02183]
104405076: LOW QUALITY PROTEIN: myosin light chain kinase, smooth muscle-like [K00907; EC 2.7.11.18]
MYLK (104407141): myosin light chain kinase, smooth muscle isoform X1 [K00907; EC 2.7.11.18]
MYLK3 (104407146): myosin light chain kinase 3 [K00907; EC 2.7.11.18]
104412795: LOW QUALITY PROTEIN: myosin light chain kinase 2, skeletal/cardiac muscle-like [K00907; EC 2.7.11.18]
MYH9 (104406751): myosin-9 isoform X1 [K10352]
MYH10 (104406820): myosin-10 isoform X1 [K10352]
MYH11 (104410686): LOW QUALITY PROTEIN: myosin-11 [K10352]
PLCB4 (104407434): 1-phosphatidylinositol 4,5-bisphosphate phosphodiesterase beta-4 isoform X1 [K05858; EC 3.1.4.11]
PLCB2 (104407607): 1-phosphatidylinositol 4,5-bisphosphate phosphodiesterase beta-2 [K05858; EC 3.1.4.11]
104408755: LOW QUALITY PROTEIN: 1-phosphatidylinositol 4,5-bisphosphate phosphodiesterase beta-1-like [K05858; EC 3.1.4.11]
ITPR1 (104407157): inositol 1,4,5-trisphosphate receptor type 1 isoform X1 [K04958]
104401715: inositol 1,4,5-trisphosphate receptor type 2 [K04959]
ITPR3 (104412975): LOW QUALITY PROTEIN: inositol 1,4,5-trisphosphate receptor type 3 [K04960]
104408442: protein kinase C alpha type [K02677; EC 2.7.11.13]
104405779: protein kinase C beta type [K19662; EC 2.7.11.13]
PRKCD (104410700): protein kinase C delta type [K06068; EC 2.7.11.13]
PRKCE (104406853): protein kinase C epsilon type [K18050; EC 2.7.11.13]
PRKCH (104412659): LOW QUALITY PROTEIN: protein kinase C eta type [K18051; EC 2.7.11.13]
PRKCQ (104402366): protein kinase C theta type [K18052; EC 2.7.11.13]
BRAF (104405191): serine/threonine-protein kinase B-raf isoform X1 [K04365; EC 2.7.11.1]
RAF1 (104411647): RAF proto-oncogene serine/threonine-protein kinase isoform X1 [K04366; EC 2.7.11.1]
MAP2K1 (104408199): dual specificity mitogen-activated protein kinase kinase 1 [K04368; EC 2.7.12.2]
MAP2K2 (104404578): dual specificity mitogen-activated protein kinase kinase 2 [K04369; EC 2.7.12.2]
104408030: LOW QUALITY PROTEIN: mitogen-activated protein kinase 1-like [K04371; EC 2.7.11.24]
CALD1 (104408371): caldesmon [K12327]
ACTA2 (104405815): actin, aortic smooth muscle isoform X1 [K12313]
ACTG2 (104405355): LOW QUALITY PROTEIN: actin, gamma-enteric smooth muscle [K12315]
104400687: LOW QUALITY PROTEIN: serine/threonine-protein phosphatase PP1-gamma catalytic subunit-like [K06269; EC 3.1.3.16]
104400689: serine/threonine-protein phosphatase PP1-alpha catalytic subunit [K06269; EC 3.1.3.16]
PPP1CB (104411482): serine/threonine-protein phosphatase PP1-beta catalytic subunit [K06269; EC 3.1.3.16]
PPP1R12A (104408102): protein phosphatase 1 regulatory subunit 12A [K06270]
104404715: protein phosphatase 1 regulatory subunit 12B-like [K12329]
GNA12 (104404855): LOW QUALITY PROTEIN: guanine nucleotide-binding protein subunit alpha-12 [K04346]
GNA13 (104406093): guanine nucleotide-binding protein subunit alpha-13 [K04639]
ARHGEF12 (104407346): rho guanine nucleotide exchange factor 12 [K07532]
RHOA (104401830): transforming protein RhoA [K04513]
104403821: rho-associated protein kinase 1-like [K04514; EC 2.7.11.39]
ROCK2 (104399807): rho-associated protein kinase 2 [K17388; EC 2.7.11.39]
ADORA2A (104412260): adenosine receptor A2a [K04266]
ADORA2B (104410437): adenosine receptor A2b [K04267]
CALCB (104413427): calcitonin gene-related peptide 2 isoform X1 [K12332]
CALCRL (104412810): calcitonin gene-related peptide type 1 receptor [K04577]
RAMP1 (104402146): receptor activity-modifying protein 1 [K08447]
104403783: receptor activity-modifying protein 3-like [K08449]
GNAS (104408591): guanine nucleotide-binding protein G(s) subunit alpha isoform X1 [K04632]
ADCY1 (104406517): adenylate cyclase type 1 [K08041; EC 4.6.1.1]
ADCY2 (104405117): adenylate cyclase type 2 [K08042; EC 4.6.1.1]
104413857: LOW QUALITY PROTEIN: adenylate cyclase type 5-like [K08045; EC 4.6.1.1]
ADCY7 (104406202): adenylate cyclase type 7 [K08047; EC 4.6.1.1]
104409789: cAMP-dependent protein kinase catalytic subunit beta [K04345; EC 2.7.11.11]
104409375: natriuretic peptides A [K12334]
104402948: C-type natriuretic peptide 2-like [K12336]
NPPC (104404387): C-type natriuretic peptide [K12336]
104401798: LOW QUALITY PROTEIN: atrial natriuretic peptide receptor 2-like [K12324; EC 4.6.1.2]
104410094: LOW QUALITY PROTEIN: atrial natriuretic peptide receptor 2-like [K12324; EC 4.6.1.2]
IRAG1 (104405520): protein MRVI1 [K12337]
GUCY1A1 (104400519): guanylate cyclase soluble subunit alpha-3 [K12318; EC 4.6.1.2]
GUCY1B1 (104400202): guanylate cyclase soluble subunit beta-1 [K12319; EC 4.6.1.2]
104405825: guanylate cyclase soluble subunit beta-2-like [K12319; EC 4.6.1.2]
